A KEGG organism pathway
Organism: Theileria parva (Eukaryotes > Protists > Alveolates > Apicomplexans)
The steps and any description are KEGG's general ones. This genome's genes are matched to them by orthology.

Genes
- TP02_0584: casein kinase II subunit beta [K03115]
- TP01_0881: casein kinase II beta chain [K03115]
- TP04_0659: casein kinase II subunit alpha [K03097; EC 2.7.11.1]
- TP02_0337: hypothetical protein [K14548]
- TP01_1027: hypothetical protein [K14549]
- TP01_0358: hypothetical protein [K14552]
- TP02_0764: hypothetical protein [K14553]
- TP01_0242: hypothetical protein [K14554]
- TP02_0662: hypothetical protein [K14555]
- TP02_0738: hypothetical protein [K14556]
- TP03_0023: hypothetical protein [K14557]
- TP04_0485: hypothetical protein [K14558]
- TP01_0160: hypothetical protein [K14559]
- TP03_0429: 40S ribosomal protein S4 [K14560]
- TP01_0039: U3 small nuclear ribonucleoprotein [K14561]
- TP04_0795: fibrillarin [K14563; EC 2.1.1.-]
- TP01_0747: hypothetical protein [K14564]
- TP02_0550: nuclear protein [K14565]
- TP04_0892: hypothetical protein [K12845]
- TP01_0589: hypothetical protein [K12845]
- TP02_0508: rRNA pseudouridine synthase [K11131; EC 5.4.99.-]
- TP04_0350: small nuclear ribonucleoprotein gar1 [K11128]
- TP01_0673: hypothetical protein [K11130]
- TP02_0609: hypothetical protein [K14566]
- TP01_0778: hypothetical protein [K14567]
- TP01_0556: hypothetical protein [K14568; EC 2.1.1.260]
- TP03_0619: hypothetical protein [K14568; EC 2.1.1.260]
- TP03_0061: hypothetical protein [K14569]
- TP02_0251: hypothetical protein [K14521; EC 2.3.1.-]
- TP03_0231: RNA 3'-terminal phosphate cyclase [K11108]
- TP03_0789: hypothetical protein [K01164; EC 3.1.26.5]
- TP01_1174: hypothetical protein [K03538; EC 3.1.26.5]
- TP02_0909: hypothetical protein [K03539; EC 3.1.26.5]
- TP02_0165: hypothetical protein [K12618; EC 3.1.13.-]
- TP01_0842: 5'-3' exonuclease [K12618; EC 3.1.13.-]
- TP04_0369: exoribonuclease [K12619; EC 3.1.13.-]
- TP02_0248: GTP-binding nuclear protein 1 [K06943]
- TP02_0708: hypothetical protein [K14537]
- TP01_1158: AAA family ATPase [K14571]
- TP03_0591: hypothetical protein [K14572]
- TP02_0933: hypothetical protein [K14573]
- TP01_0331: hypothetical protein [K11883]
- TP01_0757: GTP-binding nuclear protein ran [K07936]
- TP02_0177: importin beta-related nuclear transport factor [K14290]
- TP01_0828: hypothetical protein [K07562]
- TP02_0333: translation initiation factor 6 [K03264]
- TP01_0347: hypothetical protein [K14574]
- TP01_0681: hypothetical protein [K14539; EC 3.6.1.-]
- TP02_0059: hypothetical protein [K14575]
- TP02_0203: hypothetical protein [K18532; EC 2.7.4.3]
- TP01_0880: hypothetical protein [K07178; EC 2.7.11.1]
- TP04_0848: hypothetical protein [K07179; EC 2.7.11.1]

Name of this pathway: Ribosome biogenesis in eukaryotes - Theileria parva
KEGG pathway tpv03008
Class: Genetic Information Processing > Translation

Ribosomes are the cellular factories responsible for making proteins. In eukaryotes, ribosome biogenesis involves the production and correct assembly of four rRNAs and about 80 ribosomal proteins. It requires hundreds of factors not present in the mature particle. In the absence of these proteins, ribosome biogenesis is stalled and cell growth is terminated even under optimal growth conditions. The primary pre-rRNA transcript is assembled into the 90S pre-ribosome, which contains both 40S and 60S assembly factors. Within this complex, the pre-rRNA is cleaved. pre-60S ribosomes are subjected to several sequential processing steps in the nucleoplasm involving numerous assembly intermediates before it is exported to the cytoplasm and matured into the 60S ribosomal subunit. The pre-40S ribosome is matured to the small ribosomal subunit in the cytoplasm by cleavage.

Related pathways
- Ribosome
